Dimethylallyl diphosphate biosynthesis in Streptomyces jumonjinensis

Class: Isoprenoid biosynthesis. Proteins placed by automatic annotation (unreviewed entries).

Sub-pathway: dimethylallyl diphosphate from (2E)-4-hydroxy-3-methylbutenyl diphosphate
Step 1 of 1: 4-hydroxy-3-methylbut-2-enyl diphosphate reductase (EC 1.17.7.4). Genes: ispH (FF041_29690, A0A646KQ36)
  isopentenyl diphosphate + 2 oxidized [2Fe-2S]-[ferredoxin] + H2O = (2E)-4-hydroxy-3-methylbut-2-enyl diphosphate + 2 reduced [2Fe-2S]-[ferredoxin] + 2 H(+) [RHEA:24488]
  dimethylallyl diphosphate + 2 oxidized [2Fe-2S]-[ferredoxin] + H2O = (2E)-4-hydroxy-3-methylbut-2-enyl diphosphate + 2 reduced [2Fe-2S]-[ferredoxin] + 2 H(+) [RHEA:24825]
Step 1 of 1: 4-hydroxy-3-methylbut-2-enyl diphosphate reductase (EC 1.17.7.4). Genes: ispH (FF041_28370, A0A646KNX1)
  dimethylallyl diphosphate + 2 oxidized [2Fe-2S]-[ferredoxin] + H2O = (2E)-4-hydroxy-3-methylbut-2-enyl diphosphate + 2 reduced [2Fe-2S]-[ferredoxin] + 2 H(+) [RHEA:24825]
  isopentenyl diphosphate + 2 oxidized [2Fe-2S]-[ferredoxin] + H2O = (2E)-4-hydroxy-3-methylbut-2-enyl diphosphate + 2 reduced [2Fe-2S]-[ferredoxin] + 2 H(+) [RHEA:24488]

Sub-pathway: dimethylallyl diphosphate from isopentenyl diphosphate
Step 1 of 1: isopentenyl-diphosphate Delta-isomerase (EC 5.3.3.2). Genes: idi (FF041_16555, A0A646KHJ9)
  isopentenyl diphosphate = dimethylallyl diphosphate [RHEA:23284]
